One subsystem of AGORA2 Raoultella ornithinolytica ornithinolytica strain S12, a genome-scale metabolic model of Raoultella ornithinolytica ornithinolytica strain S12, version 2.01: 3 reactions and 4 genes.

1. Nitrogenase, EC 1.19.6.1
   16 ATP + 8 Reduced ferredoxin + 16 H2O + 2 Nitrogen => 16 ADP + 8 Oxidized ferredoxin + 2 Hydrogen + 12 H+ + 4 Ammonium + 16 phosphate  (cytosol)
   Genes: TE10_RS14795 or TE10_RS14800 or TE10_RS14790

2. nitric oxide dioxygenase, EC 1.14.12.17
   NADH + 2 Nitric oxide + 2 O2 => H+ + NAD+ + 2 Nitrate  (cytosol)
   Genes: TE10_RS21240

3. nitric oxide dioxygenase, EC 1.14.12.17
   NADPH + 2 Nitric oxide + 2 O2 => H+ + NADP+ + 2 Nitrate  (cytosol)
   Genes: TE10_RS21240

Subsystem: Nitrogen metabolism